Organism: Trifolium pratense
Source: MapMan bin assignment (PLAZA 5.0)

Genes assigned to this bin (6):
TPR.G19942, TPR.G2035, TPR.G12278, TPR.G24880, TPR.G2821, TPR.G25641

MapMan bin: Protein biosynthesis > translation elongation > eEF5 poly-P/G elongation factor activity > poly-P/G elongation factor (eEF5/eIF5A)
Identifier: 17.5.3.1
Parent bin: Protein biosynthesis > translation elongation > eEF5 poly-P/G elongation factor activity
